Methylamine degradation in Mycobacterium simulans

Class: One-carbon metabolism. Proteins placed by automatic annotation (unreviewed entries).

Other members. Genes: MSIMFB_00249 (A0A7Z7N8G5)
